EMBL GEMs Bacillus ligniniphilus L1: Membrane Lipid Metabolism
Organism: Bacillus ligniniphilus L1
47 reactions and 24 genes.
The model file names no subsystems; reactions are grouped by the subsystem or pathway that their identifiers have in BiGG, VMH, KEGG or MetaCyc, so a group may be only a fragment of its pathway.

reaction | equation | compartment | EC | gene rule | PMID
ACOAD1f: Acyl-CoA dehydrogenase (butanoyl-CoA) | Butanoyl-CoA + FAD <=> Crotonoyl-CoA + FADH2 | cytosol | 1.3.99.3 | WP_017727626.1 | -
ECOAH1: 3-hydroxyacyl-CoA dehydratase (3-hydroxybutanoyl-CoA) | (S)-3-Hydroxybutanoyl-CoA <=> Crotonoyl-CoA + H2O | cytosol | 4.2.1.55 | WP_017725923.1 or WP_017727193.1 or WP_017727867.1 or WP_017729037.1 | -
ACOAD2f: Acyl-CoA dehydrogenase (hexanoyl-CoA) | FAD + Hexanoyl-CoA (n-C6:0CoA) <=> FADH2 + Trans-Hex-2-enoyl-CoA | cytosol | 1.3.99.3 | WP_017727626.1 | -
ECOAH2: 3-hydroxyacyl-CoA dehydratase (3-hydroxyhexanoyl-CoA) | (S)-3-Hydroxyhexanoyl-CoA <=> H2O + Trans-Hex-2-enoyl-CoA | cytosol | 4.2.1.74 | WP_017725923.1 or WP_017726658.1 or WP_017727193.1 or WP_017727867.1 or WP_017728713.1 or WP_017729037.1 | -
ACOAD3f: Acyl-CoA dehydrogenase (octanoyl-CoA) | FAD + Octanoyl-CoA (n-C8:0CoA) <=> FADH2 + Trans-Oct-2-enoyl-CoA | cytosol | 1.3.99.3 | WP_017727626.1 | -
ECOAH3: 3-hydroxyacyl-CoA dehydratase (3-hydroxyoctanoyl-CoA) | (S)-3-Hydroxyoctanoyl-CoA <=> H2O + Trans-Oct-2-enoyl-CoA | cytosol | 4.2.1.74 | WP_017725923.1 or WP_017726658.1 or WP_017727193.1 or WP_017727867.1 or WP_017728713.1 or WP_017729037.1 | -
ACOAD5f: Acyl-CoA dehydrogenase (dodecanoyl-CoA) | Dodecanoyl-CoA (n-C12:0CoA) + FAD => Trans-Dodec-2-enoyl-CoA + FADH2 | cytosol | 1.3.99.3 | WP_017727626.1 | -
ECOAH5: 3-hydroxyacyl-CoA dehydratase (3-hydroxydodecanoyl-CoA) | (S)-3-Hydroxydodecanoyl-CoA <=> Trans-Dodec-2-enoyl-CoA + H2O | cytosol | 4.2.1.74 | WP_017725923.1 or WP_017727193.1 or WP_017727867.1 or WP_017729037.1 | -
ACOAD6f: Acyl-CoA dehydrogenase (tetradecanoyl-CoA) | FAD + Tetradecanoyl-CoA (n-C14:0CoA) <=> FADH2 + Trans-Tetradec-2-enoyl-CoA | cytosol | 1.3.99.3 | WP_017727626.1 | -
CTECOAI6: 3-cis-2-trans-enoyl-CoA isomerase | Tetradecenoyl-CoA (n-C14:1CoA) <=> Trans-Tetradec-2-enoyl-CoA | cytosol | 5.3.3.8 | WP_017725923.1 or WP_017727193.1 or WP_017729037.1 or WP_017729341.1 | -
ECOAH6: 3-hydroxyacyl-CoA dehydratase (3-hydroxytetradecanoyl-CoA) | (S)-3-Hydroxytetradecanoyl-CoA <=> H2O + Trans-Tetradec-2-enoyl-CoA | cytosol | 4.2.1.74 | WP_017725923.1 or WP_017726658.1 or WP_017727193.1 or WP_017727867.1 or WP_017728713.1 or WP_017729037.1 | -
ACOAD8f: Acyl-CoA dehydrogenase (octadecanoyl-CoA) | FAD + Stearoyl-CoA (n-C18:0CoA) <=> FADH2 + Trans-Octadec-2-enoyl-CoA | cytosol | - | WP_017727626.1 | -
CTECOAI8: 3-cis-2-trans-enoyl-CoA isomerase | Octadecenoyl-CoA (n-C18:1CoA) <=> Trans-Octadec-2-enoyl-CoA | cytosol | 5.3.3.8 | WP_017725923.1 or WP_017727193.1 or WP_017729037.1 or WP_017729341.1 | -
ECOAH8: 3-hydroxyacyl-CoA dehydratase (3-hydroxyoctadecanoyl-CoA) | (S)-3-Hydroxyoctadecanoyl-CoA <=> H2O + Trans-Octadec-2-enoyl-CoA | cytosol | 4.2.1.134 | WP_017725923.1 or WP_017727193.1 or WP_017729037.1 | -
CTECOAI7: 3-cis-2-trans-enoyl-CoA isomerase | Hexadecenoyl-CoA (n-C16:1CoA) <=> Trans-Hexadec-2-enoyl-CoA | cytosol | 5.3.3.8 | WP_017725923.1 or WP_017727193.1 or WP_017729037.1 or WP_017729341.1 | -
ACOAD7f: Acyl-CoA dehydrogenase (hexadecanoyl-CoA) | FAD + Palmitoyl-CoA (n-C16:0CoA) <=> FADH2 + Trans-Hexadec-2-enoyl-CoA | cytosol | 1.3.99.3 | WP_017727626.1 | -
ECOAH7: 3-hydroxyacyl-CoA dehydratase (3-hydroxyhexadecanoyl-CoA) | (S)-3-Hydroxyhexadecanoyl-CoA <=> H2O + Trans-Hexadec-2-enoyl-CoA | cytosol | 4.2.1.74 | WP_017725923.1 or WP_017726658.1 or WP_017727193.1 or WP_017727867.1 or WP_017728713.1 or WP_017729037.1 | -
ACACT1r: Acetyl-CoA C-acetyltransferase | 2 Acetyl-CoA <=> Acetoacetyl-CoA + CoA | cytosol | 2.3.1.9 | WP_017725954.1 or WP_017727628.1 or WP_017728778.1 or WP_035425760.1 | -
HACD1: 3-hydroxyacyl-CoA dehydrogenase (acetoacetyl-CoA) | Acetoacetyl-CoA + H+ + NADH <=> (S)-3-Hydroxybutanoyl-CoA + NAD+ | cytosol | 1.1.1.35 | WP_017727864.1 or WP_017728776.1 | -
HACD1i: 3-hydroxyacyl-CoA dehydrogenase (acetoacetyl-CoA) | (S)-3-Hydroxybutanoyl-CoA + NAD+ => Acetoacetyl-CoA + H+ + NADH | cytosol | 1.1.1.35 | WP_017729341.1 | -
ACACT2r: Acetyl-CoA C-acyltransferase (butanoyl-CoA) (r) | Acetyl-CoA + Butanoyl-CoA <=> 3-Oxohexanoyl-CoA + CoA | cytosol | 2.3.1.9 | WP_017726351.1 or WP_017727628.1 or WP_017728778.1 | -
HACD2: 3-hydroxyacyl-CoA dehydrogenase (3-oxohexanoyl-CoA) | 3-Oxohexanoyl-CoA + H+ + NADH <=> (S)-3-Hydroxyhexanoyl-CoA + NAD+ | cytosol | 1.1.1.35 | WP_017726350.1 or WP_017727864.1 or WP_017728776.1 | -
HACD2i: 3-hydroxyacyl-CoA dehydrogenase (3-oxohexanoyl-CoA) | (S)-3-Hydroxyhexanoyl-CoA + NAD+ => 3-Oxohexanoyl-CoA + H+ + NADH | cytosol | 1.1.1.35 | WP_017729341.1 | -
ACACT3r: Acetyl-CoA C-acyltransferase (hexanoyl-CoA) (r) | Acetyl-CoA + Hexanoyl-CoA (n-C6:0CoA) <=> 3-Oxooctanoyl-CoA + CoA | cytosol | 2.3.1.9 | WP_017726351.1 or WP_017727628.1 or WP_017728778.1 | -
HACD3: 3-hydroxyacyl-CoA dehydrogenase (3-oxooctanoyl-CoA) | 3-Oxooctanoyl-CoA + H+ + NADH <=> (S)-3-Hydroxyoctanoyl-CoA + NAD+ | cytosol | 1.1.1.35 | WP_017726350.1 or WP_017727864.1 or WP_017728776.1 | -
HACD3i: 3-hydroxyacyl-CoA dehydrogenase (3-oxooctanoyl-CoA) | (S)-3-Hydroxyoctanoyl-CoA + NAD+ => 3-Oxooctanoyl-CoA + H+ + NADH | cytosol | 1.1.1.35 | WP_017729341.1 | -
ACACT4r: Acetyl-CoA C-acyltransferase (octanoyl-CoA) (r) | Acetyl-CoA + Octanoyl-CoA (n-C8:0CoA) <=> 3-Oxodecanoyl-CoA + CoA | cytosol | 2.3.1.9 | WP_017726351.1 or WP_017727628.1 or WP_017728778.1 | -
HACD4: 3-hydroxyacyl-CoA dehydrogenase (3-oxodecanoyl-CoA) | 3-Oxodecanoyl-CoA + H+ + NADH <=> (S)-3-Hydroxydecanoyl-CoA + NAD+ | cytosol | 1.1.1.35 | WP_017726350.1 or WP_017727864.1 or WP_017728776.1 | -
ECOAH4: 3-hydroxyacyl-CoA dehydratase (3-hydroxydecanoyl-CoA) | (S)-3-Hydroxydecanoyl-CoA <=> Trans-Dec-2-enoyl-CoA + H2O | cytosol | 4.2.1.74 | WP_017725923.1 or WP_017726658.1 or WP_017727193.1 or WP_017727867.1 or WP_017728713.1 or WP_017729037.1 | -
ACOAD4f: Acyl-CoA dehydrogenase (decanoyl-CoA) | Decanoyl-CoA (n-C10:0CoA) + FAD <=> Trans-Dec-2-enoyl-CoA + FADH2 | cytosol | 1.3.99.3 | WP_017727626.1 | -
HACD4i: 3-hydroxyacyl-CoA dehydrogenase (3-oxodecanoyl-CoA) | (S)-3-Hydroxydecanoyl-CoA + NAD+ => 3-Oxodecanoyl-CoA + H+ + NADH | cytosol | 1.1.1.35 | WP_017729341.1 | -
ACACT5r: Acetyl-CoA C-acyltransferase (decanoyl-CoA) (r) | 3-Oxododecanoyl-CoA + CoA => Acetyl-CoA + Decanoyl-CoA (n-C10:0CoA) | cytosol | 2.3.1.9 | WP_017727628.1 or WP_017728778.1 | -
ACACT6r: Acetyl-CoA C-acyltransferase (dodecanoyl-CoA) (r) | Acetyl-CoA + Dodecanoyl-CoA (n-C12:0CoA) <=> 3-Oxotetradecanoyl-CoA + CoA | cytosol | 2.3.1.9 | WP_017727628.1 or WP_017728778.1 | -
HACD6: 3-hydroxyacyl-CoA dehydrogenase (3-oxotetradecanoyl-CoA) | 3-Oxotetradecanoyl-CoA + H+ + NADH <=> (S)-3-Hydroxytetradecanoyl-CoA + NAD+ | cytosol | 1.1.1.35 | WP_017726350.1 or WP_017727864.1 or WP_017728776.1 | -
HACD6i: 3-hydroxyacyl-CoA dehydrogenase (3-oxotetradecanoyl-CoA) | (S)-3-Hydroxytetradecanoyl-CoA + NAD+ => 3-Oxotetradecanoyl-CoA + H+ + NADH | cytosol | 1.1.1.35 | WP_017729341.1 | -
ACACT7r: Acetyl-CoA C-acyltransferase (tetradecanoyl-CoA) (r) | Acetyl-CoA + Tetradecanoyl-CoA (n-C14:0CoA) <=> 3-Oxohexadecanoyl-CoA + CoA | cytosol | 2.3.1.9 | WP_017726351.1 or WP_017727628.1 or WP_017728778.1 | -
HACD7: 3-hydroxyacyl-CoA dehydrogenase (3-oxohexadecanoyl-CoA) | 3-Oxohexadecanoyl-CoA + H+ + NADH <=> (S)-3-Hydroxyhexadecanoyl-CoA + NAD+ | cytosol | 1.1.1.35 | WP_017726350.1 or WP_017727864.1 or WP_017728776.1 | -
HACD7i: 3-hydroxyacyl-CoA dehydrogenase (3-oxohexadecanoyl-CoA) | (S)-3-Hydroxyhexadecanoyl-CoA + NAD+ => 3-Oxohexadecanoyl-CoA + H+ + NADH | cytosol | 1.1.1.35 | WP_017729341.1 | -
ACACT8r: Acetyl-CoA acyltransferase (hexadecanoyl-CoA), (r) | 3-Oxooctadecanoyl-CoA + CoA <=> Acetyl-CoA + Palmitoyl-CoA (n-C16:0CoA) | cytosol | - | WP_017727628.1 or WP_017728778.1 | -
ACCOAC: Acetyl-CoA carboxylase | Acetyl-CoA + ATP + Bicarbonate => ADP + H+ + Malonyl-CoA + Phosphate | cytosol | 6.4.1.2 | (WP_017726852.1 and WP_017728715.1) or (WP_017726602.1 and WP_017726603.1 and WP_017727013.1 and WP_017727014.1 and WP_017728000.1) | -
MCOATA: Malonyl-CoA-ACP transacylase | Acyl carrier protein + Malonyl-CoA <=> CoA + Malonyl-[acyl-carrier protein] | cytosol | 2.3.1.86 | - | -
KAS14: Beta-ketoacyl-ACP synthase | Acetyl-ACP + H+ + Malonyl-[acyl-carrier protein] => Acyl carrier protein + Acetoacetyl-ACP + CO2 | cytosol | 2.3.1.86 | WP_017727057.1 | -
ACOATA: Acetyl-CoA ACP transacylase | Acyl carrier protein + Acetyl-CoA <=> Acetyl-ACP + CoA | cytosol | 2.3.1.86 | WP_017727057.1 | -
HACD5: 3-hydroxyacyl-CoA dehydrogenase (3-oxododecanoyl-CoA) | 3-Oxododecanoyl-CoA + H+ + NADH <=> (S)-3-Hydroxydodecanoyl-CoA + NAD+ | cytosol | 1.1.1.35 | WP_017726350.1 or WP_017727864.1 or WP_017728776.1 | -
HACD5i: 3-hydroxyacyl-CoA dehydrogenase (3-oxododecanoyl-CoA) | (S)-3-Hydroxydodecanoyl-CoA + NAD+ => 3-Oxododecanoyl-CoA + H+ + NADH | cytosol | 1.1.1.35 | WP_017729341.1 | -
HACD8: 3-hydroxyacyl-CoA dehydrogenase (3-oxooctadecanoyl-CoA), peroxisomal | 3-Oxooctadecanoyl-CoA + H+ + NADH <=> (S)-3-Hydroxyoctadecanoyl-CoA + NAD+ | cytosol | 1.1.1.35 | WP_017727864.1 or WP_017728776.1 | -
HACD8i: 3-hydroxyacyl-CoA dehydrogenase (3-oxooctadecanoyl-CoA) | (S)-3-Hydroxyoctadecanoyl-CoA + NAD+ => 3-Oxooctadecanoyl-CoA + H+ + NADH | cytosol | 1.1.1.35 | WP_017729341.1 | -